Glyoxylate and dicarboxylate metabolism in Marinobacterium litorale DSM 23545
Subsystem of EMBL GEMs Marinobacterium litorale DSM 23545, a genome-scale metabolic model of Marinobacterium litorale DSM 23545. It holds 3 reactions and 7 genes.
The model file names no subsystems; reactions are grouped by the subsystem or pathway that their identifiers have in BiGG, VMH, KEGG or MetaCyc, so a group may be only a fragment of its pathway.

1. Glycolate oxidase (GLYCTO1), EC 1.1.3.15
   Glycolate + O2 -> Glyoxylate + Hydrogen peroxide  (cytosol)
   Genes: WP_027855159.1 or (WP_027853719.1 and WP_027853720.1 and WP_051298777.1)

2. Glyoxylate oxidase (GLXO1)
   Glyoxylate + H2O + NAD+ -> 2 H+ + NADH + Oxalate  (cytosol)
   Genes: WP_027854351.1 or WP_027855302.1

3. Glyoxylate dehydrogenase (GLXO3r), EC 1.2.3.5
   Glyoxylate + H2O + O2 -> H+ + Hydrogen peroxide + Oxalate  (cytosol)
   Genes: WP_027852820.1

Genes: WP_027854351.1, WP_027855302.1, WP_027852820.1, WP_027855159.1, WP_027853719.1, WP_027853720.1, WP_051298777.1